Glycerolipid metabolism in Chimaeribacter californicus
Subsystem of 2060067.5 (emmamglass/ProbioticsAndWomensHealth), a genome-scale metabolic model of Chimaeribacter californicus. It holds 9 reactions and 18 genes.
The model file names no subsystems; reactions are grouped by the subsystem or pathway that their identifiers have in BiGG, VMH, KEGG or MetaCyc, so a group may be only a fragment of its pathway.
Identifiers like tai:Taci_0369 are KEGG genes, often of other species, which seem to stand in for this genome's matching genes.

reaction | equation | compartment | EC | gene rule | PMID
rxn06850_c: Phosphatidylglycerol:Membrane-Derived-Oligosaccharide-D-Glucose Glycerophosphotransferase | Diglucosyl-diacylglycerol + Phosphatidylglycerol <=> Glycerophosphoglycoglycerolipid + 1,2-Diacyl-sn-glycerol | cytosol | 2.7.8.20 | tai:Taci_0369 or fpp:FPB0191_02037 | -
rxn06219_c: UDPglucose:1,2-diacylglycerol 3-D-glucosyltransferase | 1,2-Diacyl-sn-glycerol + UDP-glucose <=> Glcbeta1->3acyl2Gro + UDP | cytosol | 2.4.1.157, 2.4.1.336 | ocy:OSSY52_22400 | -
rxn06139_c: ATP:1,2-diacylglycerol 3-phosphotransferase | ATP + 1,2-Diacyl-sn-glycerol <=> ADP + H+ + 1,2-diacyl-sn-glycerol 3-phosphate | cytosol | 2.7.1.107 | rbs:RHODOSMS8_01807 or yen:YE3856 or pasa:BAOM_0463 | -
rxn32139_c: D-Glyceraldehyde:Nad+ Oxidoreductase | D-Glyceraldehyde + H2O + NAD => Glycerate + NADH + 2 H+ | cytosol | 1.2.1.3 | kvq:SP68_08255 or gqu:AWC35_03900 or sld:T261_0279 | -
rxn15667_c: Monoacylglycerol Acylhydrolase | Glyceride + H2O <=> Carboxylic acid + H+ + Glycerol | cytosol | 3.1.1.23, 3.1.1.79 | pcj:CUJ87_12785 or tra:Trad_1870 | -
rxn00762_c: Glycerol:Nad+ 2-Oxidoreductase | NAD + Glycerol <=> Glycerone + NADH + H+ | cytosol | 1.1.1.6 | rox:BV494_06685 or rah:Rahaq_1939 | -
rxn00744_c: ATP:glycerone phosphotransferase | ATP + Glycerone <=> ADP + H+ + Glycerone-phosphate | cytosol | 2.7.1.29 | bage:BADSM9389_05450 | -
rxn00615_c: ATP:glycerol 3-phosphotransferase | ATP + Glycerol <=> ADP + H+ + Glycerol-3-phosphate | cytosol | 2.7.1.30 | palh:B1H58_08245 | -
rxn00610_c: Sn-Glycerol-3-Phosphate Phosphohydrolase | Glycerol-3-phosphate + H2O => Glycerol + Phosphate | cytosol | 3.1.3.21 | apak:AP3564_14910 or jte:ASJ30_01335 or hae:halTADL_1951 | -